Organism: Rhizoctonia solani AG-1 IA. Proteins placed by automatic annotation (unreviewed entries).

Member: molybdopterin molybdotransferase (EC 2.10.1.1); molybdopterin adenylyltransferase (EC 2.7.7.75). Genes: AG1IA_08221 (L8WLS4)
  adenylyl-molybdopterin + molybdate = Mo-molybdopterin + AMP + H(+) [RHEA:35047]
  molybdopterin + ATP + H(+) = adenylyl-molybdopterin + diphosphate [RHEA:31331]

Pathway: molybdopterin biosynthesis (cofactor biosynthesis) in Rhizoctonia solani AG-1 IA.
